External stimuli response > pathogen > pattern-triggered immunity (PTI) network > fungal elicitor response > chitin receptor protein kinase (CEBiP)
Cenchrus purpureus, MapMan bin assignment (PLAZA 5.0)

Identifier: 26.9.1.2.2
Parent bin: External stimuli response > pathogen > pattern-triggered immunity (PTI) network > fungal elicitor response

Genes assigned to this bin (4):
- GWHGAORA054311
- GWHGAORA026127
- GWHGAORA007333
- GWHGAORA048463
